Organism: Thauera phenylacetica B4P. Proteins placed by automatic annotation (unreviewed entries).

Other members. Genes: C667_07998 (N6ZSZ2), C667_06354 (N6ZUE0)

Pathway: siroheme biosynthesis (porphyrin-containing compound metabolism) in Thauera phenylacetica B4P.
